Amino acid metabolism > amino acid degradation > aromatic amino acids > tyrosine > tyrosine aminotransferase (TAT)
Manihot esculenta, MapMan bin assignment (MapMan store resource 540)

Identifier: 4.6.8.4.1
Parent bin: Amino acid metabolism > amino acid degradation > aromatic amino acids > tyrosine

Genes assigned to this bin (4):
LOC110629029, LOC110612621, LOC110611399, LOC110627904
